Cell cycle organisation > organelle division > plastid division > FtsZ ring placement > assembly regulator (PARC6)
Erigeron canadensis, MapMan bin assignment (PLAZA 5.0)

Identifier: 13.6.1.2.6
Parent bin: Cell cycle organisation > organelle division > plastid division > FtsZ ring placement

Genes assigned to this bin (1):
- ECA232G1526
